Organism: Tripterygium wilfordii
Source: MapMan bin assignment (PLAZA 5.0)

Subgroup 1 (8):
TWI36G0274 TWI36G0644 TWI56G0111 TWI12G1194 TWI53G1547 TWI12G1168 TWI79G0482 TWI18G1328

Subgroup 2 (1):
TWI60G0579

Subgroup 3 (1):
TWI77G0223

Plant-specific (13):
TWI34G0412, TWI81G0476, TWI81G1047, TWI31G0941, TWI59G1174, TWI14G0739, TWI77G0769, TWI60G1351, TWI79G0034, TWI75G1725, TWI63G1013, TWI38G1261, TWI74G1609

MapMan bin: Protein homeostasis > ubiquitin-proteasome system > ubiquitin-fold protein conjugation > ubiquitin conjugation (ubiquitylation) > ubiquitin-ligase E3 activities > RBR-type E3 ligase activities
Identifier: 19.2.2.1.4.4
Parent bin: Protein homeostasis > ubiquitin-proteasome system > ubiquitin-fold protein conjugation > ubiquitin conjugation (ubiquitylation) > ubiquitin-ligase E3 activities
Child terms with annotated genes: Protein homeostasis > ubiquitin-proteasome system > ubiquitin-fold protein conjugation > ubiquitin conjugation (ubiquitylation) > ubiquitin-ligase E3 activities > RBR-type E3 ligase activities > E3 ubiquitin ligase (RBR-Ariadne) (8); Protein homeostasis > ubiquitin-proteasome system > ubiquitin-fold protein conjugation > ubiquitin conjugation (ubiquitylation) > ubiquitin-ligase E3 activities > RBR-type E3 ligase activities > E3 ubiquitin ligase (ARA54) (1); Protein homeostasis > ubiquitin-proteasome system > ubiquitin-fold protein conjugation > ubiquitin conjugation (ubiquitylation) > ubiquitin-ligase E3 activities > RBR-type E3 ligase activities > E3 ubiquitin ligase (RBR-Helicase) (1); Protein homeostasis > ubiquitin-proteasome system > ubiquitin-fold protein conjugation > ubiquitin conjugation (ubiquitylation) > ubiquitin-ligase E3 activities > RBR-type E3 ligase activities > plant-specific E3 ubiquitin ligase (RSL/RFA) (13)
